Organism: Hordeum vulgare
Source: MapMan bin assignment (PLAZA 5.0)

Genes assigned to this bin (1):
- Horvu_MOREX_3H01G000100

MapMan bin: Protein homeostasis > protein quality control > ER Quality Control (ERQC) machinery > BiP chaperone system > co-chaperone (ERdj7)
Identifier: 19.1.1.2.4
Parent bin: Protein homeostasis > protein quality control > ER Quality Control (ERQC) machinery > BiP chaperone system
